Receptor: Pag.A06G000940.1.v3.1
Organism: Populus alba x Populus glandulosa

Ligands in cell-cell communication lists:
Pag.A11G000677.2.v3.1: listed by PlantPhoneDB; from orthologs
Pag.A14G000881.3.v3.1: listed by PlantPhoneDB; from orthologs
Pag.A14G000881.5.v3.1: listed by PlantPhoneDB; from orthologs
Pag.A14G001287.1.v3.1: listed by PlantPhoneDB; from orthologs
Pag.A19G001222.3.v3.1: listed by PlantPhoneDB; from orthologs
Pag.A19G001222.5.v3.1: listed by PlantPhoneDB; from orthologs
Pag.B14G001218.1.v3.1: listed by PlantPhoneDB; from orthologs